beta-Alanine metabolism in Aggregatibacter kilianii
Subsystem of 2025884.3 (emmamglass/ProbioticsAndWomensHealth), a genome-scale metabolic model of Aggregatibacter kilianii. It holds 4 reactions and 3 genes.
The model file names no subsystems; reactions are grouped by the subsystem or pathway that their identifiers have in BiGG, VMH, KEGG or MetaCyc, so a group may be only a fragment of its pathway.
Identifiers like aap:NT05HA_1314 are KEGG genes, often of other species, which seem to stand in for this genome's matching genes.

1. 3-Oxopropanoate:NAD+ oxidoreductase (decarboxylating,, EC 1.2.1.18, 1.2.1.27
   3-Oxopropanoate + NAD + CoA <=> NADH + CO2 + Acetyl-CoA  (cytosol)
   Genes: aap:NT05HA_1314

2. 3-Oxopropanoate:NADP+ oxidoreductase (decarboxylating,, EC 1.2.1.18
   NADP + CoA + 3-Oxopropanoate <=> NADPH + CO2 + Acetyl-CoA  (cytosol)
   Genes: aap:NT05HA_1314

3. Malonyl-CoA Decarboxylase, EC 4.1.1.9
   H+ + Malonyl-CoA => CO2 + Acetyl-CoA  (cytosol)
   Genes: sme:SMa0151

4. 3-Hydroxypropionyl-CoA hydro-lyase, EC 4.2.1.116, 4.2.1.17
   3-Hydroxypropanoyl-CoA <=> Acrylyl-CoA + H2O  (cytosol)
   Genes: dex:HWD60_13890